L-methionine biosynthesis via salvage pathway in Pyrobaculum calidifontis JCM 11548

Class: Amino-acid biosynthesis. Proteins placed by automatic annotation (unreviewed entries).

Sub-pathway: S-methyl-5-thio-alpha-D-ribose 1-phosphate from S-methyl-5'-thioadenosine (phosphorylase route)
Step 1 of 1: S-methyl-5'-thioadenosine phosphorylase (EC 2.4.2.28). Genes: mtnP (Pcal_0435, A3MTA1)
  S-methyl-5'-thioadenosine + phosphate = 5-(methylsulfanyl)-alpha-D-ribose 1-phosphate + adenine [RHEA:11852]
